A KEGG organism pathway
Organism: Nonlabens tegetincola (Prokaryotes > Bacteria > Bacteroidota > Nonlabens)
The steps and any description are KEGG's general ones. This genome's genes are matched to them by orthology.
Only part of this genome's gene assignments is listed here.

[Reactions]
Ammonia => L-Glutamine. ATP + L-Glutamate + Ammonia <=> ADP + Orthophosphate + L-Glutamine (R00253, EC 6.3.1.2). Catalysed by glutamine synthetase: BST91_02075.
Nitrile => Ammonia. Nitrile + 2 H2O <=> Carboxylate + Ammonia (R00540, EC 3.5.5.1). Catalysed by nitrilase: BST91_09745.

Name of this pathway: Nitrogen metabolism - Nonlabens tegetincola
KEGG pathway nsd00910
Class: Metabolism > Energy metabolism
